Phosphatidylinositol phosphate biosynthesis in Chlorocebus sabaeus

Class: Phospholipid metabolism. Proteins placed by automatic annotation (unreviewed entries).

Member: phosphatidylinositol-4,5-bisphosphate 3-kinase (EC 2.7.1.153); non-specific serine/threonine protein kinase (EC 2.7.11.1); phosphatidylinositol 3-kinase (EC 2.7.1.137). Genes: ENSCSAG00000012948.1 (A0A0D9RKI4)
  a 1,2-diacyl-sn-glycero-3-phospho-(1D-myo-inositol-4,5-bisphosphate) + ATP = a 1,2-diacyl-sn-glycero-3-phospho-(1D-myo-inositol-3,4,5-trisphosphate) + ADP + H(+) [RHEA:21292]
  L-seryl-[protein] + ATP = O-phospho-L-seryl-[protein] + ADP + H(+) [RHEA:17989]
  a 1,2-diacyl-sn-glycero-3-phospho-(1D-myo-inositol) + ATP = a 1,2-diacyl-sn-glycero-3-phospho-(1D-myo-inositol-3-phosphate) + ADP + H(+) [RHEA:12709]
  1-octadecanoyl-2-(5Z,8Z,11Z,14Z)-eicosatetraenoyl-sn-glycero-3-phospho-1D-myo-inositol 4,5-bisphosphate + ATP = 1-octadecanoyl-2-(5Z,8Z,11Z,14Z-eicosatetraenoyl)-sn-glycero-3-phospho-(1D-myo-inositol 3,4,5-triphosphate) + ADP + H(+) [RHEA:43396]
  1,2-dioctanoyl-sn-glycero-3-phospho-(1D-myo-inositol-4,5-bisphosphate) + ATP = 1,2-dioctanoyl-sn-glycero-3-phospho-(1D-myo-inositol-3,4,5-trisphosphate) + ADP + H(+) [RHEA:55632]
Member: phosphatidylinositol-4,5-bisphosphate 3-kinase (EC 2.7.1.153); non-specific serine/threonine protein kinase (EC 2.7.11.1). Genes: ENSCSAG00000011123.1 (A0A0D9RFE7)
  a 1,2-diacyl-sn-glycero-3-phospho-(1D-myo-inositol-4,5-bisphosphate) + ATP = a 1,2-diacyl-sn-glycero-3-phospho-(1D-myo-inositol-3,4,5-trisphosphate) + ADP + H(+) [RHEA:21292]
  L-seryl-[protein] + ATP = O-phospho-L-seryl-[protein] + ADP + H(+) [RHEA:17989]
  1-octadecanoyl-2-(5Z,8Z,11Z,14Z)-eicosatetraenoyl-sn-glycero-3-phospho-1D-myo-inositol 4,5-bisphosphate + ATP = 1-octadecanoyl-2-(5Z,8Z,11Z,14Z-eicosatetraenoyl)-sn-glycero-3-phospho-(1D-myo-inositol 3,4,5-triphosphate) + ADP + H(+) [RHEA:43396]
Member: phosphatidylinositol-4,5-bisphosphate 3-kinase (EC 2.7.1.153); phosphatidylinositol 3-kinase (EC 2.7.1.137). Genes: ENSCSAG00000000770.1 (A0A0D9S8P7)
  a 1,2-diacyl-sn-glycero-3-phospho-(1D-myo-inositol-4,5-bisphosphate) + ATP = a 1,2-diacyl-sn-glycero-3-phospho-(1D-myo-inositol-3,4,5-trisphosphate) + ADP + H(+) [RHEA:21292]
  1-octadecanoyl-2-(5Z,8Z,11Z,14Z)-eicosatetraenoyl-sn-glycero-3-phospho-1D-myo-inositol 4,5-bisphosphate + ATP = 1-octadecanoyl-2-(5Z,8Z,11Z,14Z-eicosatetraenoyl)-sn-glycero-3-phospho-(1D-myo-inositol 3,4,5-triphosphate) + ADP + H(+) [RHEA:43396]
  a 1,2-diacyl-sn-glycero-3-phospho-(1D-myo-inositol) + ATP = a 1,2-diacyl-sn-glycero-3-phospho-(1D-myo-inositol-3-phosphate) + ADP + H(+) [RHEA:12709]
